Organism: Canis lupus familiaris

Ligands in cell-cell communication lists:
- SLURP2: listed by ConnectomeDB2025; inferred from the human pair; PMID 27485575

Receptor: CHRNA4